EMBL GEMs Prauserella rugosa NRRL B 2295: 4 hydroxyphenylacetate catabolism
Organism: Prauserella rugosa NRRL B 2295
7 reactions and 7 genes.
The model file names no subsystems; reactions are grouped by the subsystem or pathway that their identifiers have in BiGG, VMH, KEGG or MetaCyc, so a group may be only a fragment of its pathway.

reaction | equation | compartment | EC | gene rule | PMID
4HOXPACMOF: 4 hydroxyphenylacetate 3 monooxygenase FADH2 | FADH2 + O2 + 4-Hydroxyphenylacetate => FAD + H2O + 3-4-Dihydroxyphenylacetate | cytosol | 1.14.14.9 | WP_030531944.1 | -
DHPDO: 3 4 dihydroxyphenylacetate 2 3 dioxygenase | O2 + 3-4-Dihydroxyphenylacetate => H+ + 2-Hydroxy-5-carboxymethylmuconate-Semialdehyde | cytosol | 1.13.11.15 | - | -
CMCMSAD: 4 carboxy 2 hydroxymuconate 6 semialdehyde dehydrogenase | H2O + NAD+ + 2-Hydroxy-5-carboxymethylmuconate-Semialdehyde => 2 H+ + NADH + 5-Carboxymethyl-2-hydroxymuconate | cytosol | 1.2.1.60 | WP_030532033.1 | -
HPA3MO: 4 hydroxyphenylacetate 3 monooxygenase nadh | H+ + NADH + O2 + 4-Hydroxyphenylacetate => H2O + NAD+ + 3-4-Dihydroxyphenylacetate | cytosol | 1.14.14.9 | WP_030531944.1 or (WP_030531944.1 and WP_030532040.1) | -
OPTCCL: 5 carboxy 2 oxohept 3 enedioate decarboxylation | H+ + 5-Carboxy-2-oxohept-3-enedioate => CO2 + 2-Hydroxyhepta-2-4-dienedioate | cytosol | - | WP_030531310.1 | -
2HH24DDH: 2hh24dd hydratase | H2O + 2-Hydroxyhepta-2-4-dienedioate => 4-Hydroxy-2-ketopimelate | cytosol | - | WP_030530856.1 or WP_030531344.1 | -
4H2KPILY: 4h2kpi Lyase | 4-Hydroxy-2-ketopimelate => Pyruvate + Succinic semialdehyde | cytosol | 4.1.2.52 | WP_030530858.1 | -